# Cell cycle organisation > mitosis and meiosis > meiotic recombination > meiotic crossover > class II interference-insensitive crossover pathway > MUS81-dependent pathway

Organism: Chenopodium quinoa
Source: MapMan bin assignment (PLAZA 5.0)

Cell cycle organisation > mitosis and meiosis > meiotic recombination > meiotic crossover > class II interference-insensitive crossover pathway > MUS81-dependent pathway > MUS81-EME1 Holliday junction cleavage heterodimer (6):
- AUR62002442
- AUR62017954
- AUR62026814
- AUR62044021
- LOC110682062 (crossover junction endonuclease EME1B-like)
- LOC110716537 (crossover junction endonuclease MUS81-like)

Identifier: 13.3.5.5.2.1
Parent bin: Cell cycle organisation > mitosis and meiosis > meiotic recombination > meiotic crossover > class II interference-insensitive crossover pathway
Child terms with annotated genes: Cell cycle organisation > mitosis and meiosis > meiotic recombination > meiotic crossover > class II interference-insensitive crossover pathway > MUS81-dependent pathway > MUS81-EME1 Holliday junction cleavage heterodimer (6)
